Heme O biosynthesis in Streptacidiphilus pinicola

Class: Porphyrin-containing compound metabolism. Proteins placed by automatic annotation (unreviewed entries).

Sub-pathway: heme O from protoheme
Step 1 of 1: heme o synthase (EC 2.5.1.141). Genes: ctaB (DN069_06720, A0A2X0IP38)
  heme b + (2E,6E)-farnesyl diphosphate + H2O = Fe(II)-heme o + diphosphate [RHEA:28070]
